# One carbon pool by folate - Streptomyces graminofaciens
KEGG pathway sgrf00670
Organism: Streptomyces graminofaciens (Prokaryotes > Bacteria > Actinomycetota > Streptomyces)
Projected from a reference pathway through KEGG orthologs, so not all of it need apply to this organism.
Class: Metabolism > Metabolism of cofactors and vitamins

## C1-unit interconversion, prokaryotes (module M00140, partly present)
(1) Tetrahydrofolate <=> 5,10-Methylenetetrahydrofolate. 5,10-Methylenetetrahydrofolate + Glycine + H2O <=> Tetrahydrofolate + L-Serine (R00945, EC 2.1.2.1). Catalysed by glycine hydroxymethyltransferase: SGFS_011350, SGFS_040780, SGFS_042400, SGFS_073460.
(2) 5,10-Methylenetetrahydrofolate <=> 5,10-Methenyltetrahydrofolate. 5,10-Methylenetetrahydrofolate + NADP+ <=> 5,10-Methenyltetrahydrofolate + NADPH (R01220, EC 1.5.1.5). Catalysed by methylenetetrahydrofolate dehydrogenase (NADP+) / methenyltetrahydrofolate cyclohydrolase: SGFS_011360, SGFS_018130, SGFS_101990, SGFS_073380.
(3) 5,10-Methenyltetrahydrofolate <=> 10-Formyltetrahydrofolate. 5,10-Methenyltetrahydrofolate + H2O <=> 10-Formyltetrahydrofolate + H+ (R01655, EC 3.5.4.9). Catalysed by methylenetetrahydrofolate dehydrogenase (NADP+) / methenyltetrahydrofolate cyclohydrolase: SGFS_011360, SGFS_018130, SGFS_101990, SGFS_073380.
(4) 10-Formyltetrahydrofolate <=> Tetrahydrofolate. Reaction R00943. No gene is listed for this step.

## Further reactions
* 5-Methyltetrahydrofolate <=> Tetrahydrofolate. 5-Methyltetrahydrofolate + L-Homocysteine <=> Tetrahydrofolate + L-Methionine (R00946, EC 2.1.1.13). Catalysed by 5-methyltetrahydrofolate--homocysteine methyltransferase: SGFS_091150.
* Tetrahydrofolate <=> 5,10-Methylenetetrahydrofolate. [Protein]-S8-aminomethyldihydrolipoyllysine + Tetrahydrofolate <=> Dihydrolipoylprotein + 5,10-Methylenetetrahydrofolate + Ammonia (R04125, EC 2.1.2.10). Catalysed by glycine cleavage system T protein (aminomethyltransferase): SGFS_040760.
* 5,10-Methylenetetrahydrofolate => 5-Methyltetrahydrofolate. 5-Methyltetrahydrofolate + NAD+ <=> 5,10-Methylenetetrahydrofolate + NADH + H+ (R07168, EC 1.5.1.54). Catalysed by methylenetetrahydrofolate reductase (NADH): SGFS_011440, SGFS_084960.
* 5,10-Methenyltetrahydrofolate => Folinic acid. Folinic acid <=> 5,10-Methenyltetrahydrofolate + H2O (R02300, EC 2.1.2.10). Catalysed by glycine cleavage system T protein (aminomethyltransferase): SGFS_040760.
* Folinic acid => 5,10-Methenyltetrahydrofolate. ATP + Folinic acid + H+ <=> ADP + Orthophosphate + 5,10-Methenyltetrahydrofolate (R02301, EC 6.3.3.2). Catalysed by 5-formyltetrahydrofolate cyclo-ligase: SGFS_051880.
* 5,10-Methenyltetrahydrofolate => Tetrahydrofolate. 5'-Phosphoribosylglycinamide + 5,10-Methenyltetrahydrofolate + H2O <=> 5'-Phosphoribosyl-N-formylglycinamide + Tetrahydrofolate (R04326, EC 2.1.2.2). Catalysed by phosphoribosylglycinamide formyltransferase 1: SGFS_073340.
* 10-Formyltetrahydrofolate => Tetrahydrofolate. 10-Formyltetrahydrofolate + H2O <=> Formate + Tetrahydrofolate (R00944, EC 3.5.1.10). Catalysed by formyltetrahydrofolate deformylase: SGFS_011430, SGFS_018110, SGFS_054640.
* 10-Formyltetrahydrofolate => Tetrahydrofolate. L-Methionyl-tRNA + 10-Formyltetrahydrofolate <=> Tetrahydrofolate + N-Formylmethionyl-tRNA (R03940, EC 2.1.2.9). Catalysed by methionyl-tRNA formyltransferase: SGFS_093240, SGFS_005900.
* 10-Formyltetrahydrofolate <=> Tetrahydrofolate. 10-Formyltetrahydrofolate + 5'-Phosphoribosylglycinamide <=> Tetrahydrofolate + 5'-Phosphoribosyl-N-formylglycinamide (R04325, EC 2.1.2.2). Catalysed by phosphoribosylglycinamide formyltransferase 1: SGFS_073340.
* 10-Formyltetrahydrofolate <=> Tetrahydrofolate. 10-Formyltetrahydrofolate + 1-(5'-Phosphoribosyl)-5-amino-4-imidazolecarboxamide <=> Tetrahydrofolate + 1-(5'-Phosphoribosyl)-5-formamido-4-imidazolecarboxamide (R04560, EC 2.1.2.3). Catalysed by phosphoribosylaminoimidazolecarboxamide formyltransferase / IMP cyclohydrolase: SGFS_073350.

## Modules complete in this genome
* Methionine degradation (M00035)
* Cysteine biosynthesis, homocysteine + serine => cysteine (M00338)
* Betaine biosynthesis, choline => betaine (M00555)
* Glycine cleavage system (M00621)
